L-phenylalanine biosynthesis in Micromonospora jinlongensis

Class: Amino-acid biosynthesis. Proteins placed by automatic annotation (unreviewed entries).

Sub-pathway: phenylpyruvate from prephenate
Step 1 of 1: prephenate dehydratase (EC 4.2.1.51). Genes: pheA (HNR22_003788, A0A7Y9X2J5)
  prephenate + H(+) = 3-phenylpyruvate + CO2 + H2O [RHEA:21648]
